# CPA1
Organism: Homo sapiens
Modification: phosphorylation
Evidence: text mining, prediction, high-throughput screens or automatic expansion of pathway diagrams; not curated as such by hand; the effect may be indirect
Protein name: Carboxypeptidase A1

Proteins and sites reported downstream:
1. GRIA1: Ser849 [REACH; PMID 31994358]; Ser863 [REACH; PMID 31994358]
2. JUN: Ser63 [REACH; PMID 31676236]